Transport in Leucobacter musarum subsp musarum CBX152
Subsystem of EMBL GEMs Leucobacter musarum subsp musarum CBX152, a genome-scale metabolic model of Leucobacter musarum subsp musarum CBX152. It holds 71 reactions and 68 genes.
The model file names no subsystems; reactions are grouped by the subsystem or pathway that their identifiers have in BiGG, VMH, KEGG or MetaCyc, so a group may be only a fragment of its pathway.

1. 4-hydroxy-L-threonine transport (4HTHRtex)
   4-Hydroxy-L-threonine [extracellular space] <=> 4-Hydroxy-L-threonine [periplasm]

2. 5 Methylthio D ribose transport inout via proton symport (5MTRt2)
   5-Methylthio-D-ribose [extracellular space] + H+ [extracellular space] <=> 5-Methylthio-D-ribose [cytosol] + H+ [cytosol]

3. L arabinitol transport via passive diffusion (ABTt_1)
   L Arabinitol [extracellular space] <=> L Arabinitol [cytosol]

4. 4 aminobenzoate extracellular to cytosol (ABZtex)
   4-Aminobenzoate [extracellular space] <=> 4-Aminobenzoate [cytosol]

5. ACYSBMNt
   Acetyl-cystine-bimane [cytosol] <=> Acetyl-cystine-bimane [extracellular space]

6. Adenosine transport in via proton symport (ADNt2)
   Adenosine [extracellular space] + H+ [extracellular space] => Adenosine [cytosol] + H+ [cytosol]
   Genes: WP_053351722.1

7. L asparagine reversible transport via proton symport (ASNt2r)
   L-Asparagine [extracellular space] + H+ [extracellular space] <=> L-Asparagine [cytosol] + H+ [cytosol]
   Genes: WP_053353449.1

8. Beta Alanine transport in via proton symport (BALAt2r)
   Beta-Alanine [extracellular space] + H+ [extracellular space] => Beta-Alanine [cytosol] + H+ [cytosol]
   Genes: WP_053351789.1

9. BMNt
   Bimane [cytosol] <=> Bimane [extracellular space]

10. Choline transport via ABC system (CHLabc)
   ATP [cytosol] + H2O [cytosol] + Choline [extracellular space] => ADP [cytosol] + Choline [cytosol] + H+ [cytosol] + Phosphate [cytosol]
   Genes: WP_053352764.1 and WP_053352765.1 and WP_053352766.1 and WP_053352869.1

11. Chloride transport via proton antiport (2:1) (periplasm) (CLt3r_2)
   H+ [cytosol] + 2 Chloride [extracellular space] <=> 2 Chloride [cytosol] + H+ [extracellular space]

12. Cobalt (Co+2) transport via diffusion (extracellular to cytoplasm) (COBALTt5)
   Co2+ [cytosol] <=> Co2+ [extracellular space]
   Genes: WP_053352679.1

13. L-carnitine transport via ABC system (CRNabc)
   ATP [cytosol] + H2O [cytosol] + L-Carnitine [extracellular space] => ADP [cytosol] + L-Carnitine [cytosol] + H+ [cytosol] + Phosphate [cytosol]
   Genes: WP_053352764.1 and WP_053352765.1 and WP_053352766.1 and WP_053352869.1

14. Cytosine transport in via proton symport (CSNt2)
   Cytosine [extracellular space] + H+ [extracellular space] => Cytosine [cytosol] + H+ [cytosol]
   Genes: WP_053351722.1 or WP_053353961.1

15. D-alanine transport via proton symport (DALAt2r)
   D-Alanine [extracellular space] + H+ [extracellular space] <=> D-Alanine [cytosol] + H+ [cytosol]
   Genes: WP_053351984.1 or WP_053353477.1

16. Dihydroxyacetone transport via facilitated diffusion (DHAt)
   Dihydroxyacetone [extracellular space] <=> Dihydroxyacetone [cytosol]

17. D-serine transport via proton symport (DSERt2)
   H+ [extracellular space] + D-Serine [extracellular space] <=> H+ [cytosol] + D-Serine [cytosol]
   Genes: WP_053351984.1 or WP_053353477.1

18. Iron (II) transport via ABC system (FE2abc)
   ATP [cytosol] + H2O [cytosol] + Fe2+ [extracellular space] => ADP [cytosol] + Fe2+ [cytosol] + H+ [cytosol] + Phosphate [cytosol]
   Genes: WP_053353628.1 or (WP_053353672.1 and WP_053353673.1)

19. Iron (III) transport via ABC system (FE3abc), EC 3.6.3.30
   ATP [cytosol] + H2O [cytosol] + Fe3+ [extracellular space] => ADP [cytosol] + Fe3+ [cytosol] + H+ [cytosol] + Phosphate [cytosol]
   Genes: WP_053353672.1 and WP_053353673.1

20. Ferric iron uptake, plasma membrane (FE3t)
   Fe3+ [extracellular space] => Fe3+ [cytosol]
   Genes: WP_053353126.1 and WP_053353127.1 and WP_053353576.1

21. Iron  III  dicitrate transport via ABC system (FEDCabc)
   ATP [cytosol] + H2O [cytosol] + 2 Citrate [extracellular space] + Fe3+ [extracellular space] => ADP [cytosol] + 2 Citrate [cytosol] + Fe3+ [cytosol] + H+ [cytosol] + Phosphate [cytosol]
   Genes: WP_053352393.1 and WP_053352395.1 and WP_082309332.1

22. Folate transport via proton simport (FOLt)
   H+ [extracellular space] + Folate [extracellular space] <=> H+ [cytosol] + Folate [cytosol]

23. Formate transport out via proton antiport (FORt3)
   Formate [cytosol] + H+ [extracellular space] => H+ [cytosol] + Formate [extracellular space]

24. Fumarate reversible transport via symport (FUMt2r)
   Fumarate [extracellular space] + H+ [extracellular space] <=> Fumarate [cytosol] + H+ [cytosol]
   Genes: WP_053353185.1

25. D-glucose transport via ABC system (GLCabc), EC 3.6.3.17
   ATP [cytosol] + H2O [cytosol] + D-Glucose [extracellular space] => ADP [cytosol] + D-Glucose [cytosol] + H+ [cytosol] + Phosphate [cytosol]
   Genes: WP_053352094.1 and WP_053352526.1 and WP_053352527.1

26. D-glucuronate transport via proton symport, reversible (GLCURt2r)
   D-Glucuronate [extracellular space] + H+ [extracellular space] <=> D-Glucuronate [cytosol] + H+ [cytosol]

27. L-glutamate transport via ABC system (GLUabc), EC 3.6.3.21
   ATP [cytosol] + H2O [cytosol] + L-Glutamate [extracellular space] => ADP [cytosol] + L-Glutamate [cytosol] + H+ [cytosol] + Phosphate [cytosol]
   Genes: WP_053353430.1 and WP_053353431.1

28. L glutamate transport via proton symport  reversible (GLUt2r)
   L-Glutamate [extracellular space] + H+ [extracellular space] <=> L-Glutamate [cytosol] + H+ [cytosol]
   Genes: WP_053351363.1

29. Na+/glutamate symport (GLUt4)
   L-Glutamate [extracellular space] + Sodium [extracellular space] => L-Glutamate [cytosol] + Sodium [cytosol]
   Genes: WP_053351363.1

30. Glycine betaine transport via ABC system (GLYBabc)
   ATP [cytosol] + H2O [cytosol] + Glycine betaine [extracellular space] => ADP [cytosol] + Glycine betaine [cytosol] + H+ [cytosol] + Phosphate [cytosol]
   Genes: (WP_053353049.1 and WP_053353050.1 and WP_082309391.1) or (WP_053352764.1 and WP_053352765.1 and WP_053352766.1 and WP_053352869.1)

31. Glycine betaine transport via proton symport, reversible (GLYBt2r)
   Glycine betaine [extracellular space] + H+ [extracellular space] <=> Glycine betaine [cytosol] + H+ [cytosol]
   Genes: WP_082309386.1

32. Glycerol transport via uniport (facilitated diffusion) (GLYCt1)
   Glycerol [extracellular space] => Glycerol [cytosol]
   Genes: WP_053353283.1

33. Hexadecanoate transport via proton symport (HDCAt2pp)
   H+ [periplasm] + Hexadecanoate (n-C16:0) [periplasm] => H+ [cytosol] + Hexadecanoate (n-C16:0) [cytosol]
   Genes: WP_053351344.1

34. Hexanesulfonate transport via ABC system (HEXSabc)
   ATP [cytosol] + H2O [cytosol] + Hexanesulfonate [extracellular space] => ADP [cytosol] + H+ [cytosol] + Phosphate [cytosol] + Hexanesulfonate [cytosol]

35. L histidine reversible transport via proton symport (HISt2r)
   H+ [extracellular space] + L-Histidine [extracellular space] <=> H+ [cytosol] + L-Histidine [cytosol]
   Genes: WP_053351590.1

36. Ydroxyphenylacetate transport in via proton symporter (HPACt2r)
   H+ [extracellular space] + 4-Hydroxyphenylacetate [extracellular space] <=> H+ [cytosol] + 4-Hydroxyphenylacetate [cytosol]

37. Indoleacetaldehyde transport  extracellular (ID3ACALDt)
   Indole 3 acetaldehyde [cytosol] <=> Indole 3 acetaldehyde [extracellular space]

38. Inosine transport in via proton symport (INSt2)
   H+ [extracellular space] + Inosine [extracellular space] => H+ [cytosol] + Inosine [cytosol]
   Genes: WP_053351722.1

39. Inositol transport in via proton symport (INSTt2)
   H+ [extracellular space] + Myo-Inositol [extracellular space] <=> H+ [cytosol] + Myo-Inositol [cytosol]
   Genes: WP_053351471.1

40. Potassium ABC transporter (Kabc), EC 3.6.3.12
   ATP [cytosol] + H2O [cytosol] + Potassium [extracellular space] => ADP [cytosol] + H+ [cytosol] + Potassium [cytosol] + Phosphate [cytosol]
   Genes: WP_053351780.1 and WP_053351781.1 and WP_053351782.1

41. L lysine transport out via proton antiport reversible (LYSt3r)
   L-Lysine [cytosol] + H+ [extracellular space] => H+ [cytosol] + L-Lysine [extracellular space]
   Genes: WP_053351309.1

42. L malate reversible transport via proton symport (MALt2r)
   H+ [extracellular space] + L-Malate [extracellular space] <=> H+ [cytosol] + L-Malate [cytosol]
   Genes: WP_053353185.1

43. Malate transport via diffusion (periplasm to cytosol) (MALtpp)
   H+ [periplasm] + L-Malate [periplasm] <=> H+ [cytosol] + L-Malate [cytosol]

44. Maltose transport via ABC system (MALTabc), EC 3.6.3.19
   ATP [cytosol] + H2O [cytosol] + Maltose [extracellular space] => ADP [cytosol] + H+ [cytosol] + Maltose [cytosol] + Phosphate [cytosol]
   Genes: WP_053352094.1 and WP_053352526.1 and WP_053352527.1

45. MALTHPabc
   ATP [cytosol] + H2O [cytosol] + Maltoheptaose [extracellular space] => ADP [cytosol] + H+ [cytosol] + Maltoheptaose [cytosol] + Phosphate [cytosol]
   Genes: WP_053352094.1 and WP_053352526.1 and WP_053352527.1

46. L-methionine transport via ABC system (METabc)
   ATP [cytosol] + H2O [cytosol] + L-Methionine [extracellular space] => ADP [cytosol] + H+ [cytosol] + L-Methionine [cytosol] + Phosphate [cytosol]
   Genes: WP_053353110.1 and WP_053353111.1 and WP_053353112.1

47. Magnesium transport in/out via permease (no H+) (MGt5)
   Magnesium [extracellular space] => Magnesium [cytosol]
   Genes: WP_053352679.1 or WP_053353371.1

48. Mannitol transport via PEP:Pyr PTS (MNLpts)
   Phosphoenolpyruvate [cytosol] + D-Mannitol [extracellular space] => D-Mannitol 1-phosphate [cytosol] + Pyruvate [cytosol]

49. Manganese transport in via proton symport (MNt2)
   H+ [extracellular space] + Mn2+ [extracellular space] => H+ [cytosol] + Mn2+ [cytosol]

50. Sodium proton antiporter (H:NA is 2) (NAt3_2)
   Sodium [cytosol] + 2 H+ [extracellular space] => 2 H+ [cytosol] + Sodium [extracellular space]
   Genes: WP_053352354.1 or WP_053353462.1

51. O-antigen unit (O5) translocase (OAO5t3pp)
   H+ [periplasm] + Undecaprenyl diphosphate galactose-rhamnose-mannose-abequose-acetyl [cytosol] => H+ [cytosol] + Undecaprenyl diphosphate galactose-rhamnose-mannose-abequose-acetyl [periplasm]

52. O-antigen unit (O5) translocase (OAO5t3ex)
   Undecaprenyl diphosphate galactose-rhamnose-mannose-abequose-acetyl [periplasm] => Undecaprenyl diphosphate galactose-rhamnose-mannose-abequose-acetyl [extracellular space]

53. Phosphate transport via ABC system (PIabc), EC 3.6.3.27
   ATP [cytosol] + H2O [cytosol] + Phosphate [extracellular space] => ADP [cytosol] + H+ [cytosol] + 2 Phosphate [cytosol]
   Genes: WP_053352253.1

54. L-proline transport via ABC system (PROabc)
   ATP [cytosol] + H2O [cytosol] + L-Proline [extracellular space] => ADP [cytosol] + H+ [cytosol] + Phosphate [cytosol] + L-Proline [cytosol]
   Genes: (WP_053353049.1 and WP_053353050.1 and WP_082309391.1) or (WP_053352764.1 and WP_053352765.1 and WP_053352766.1 and WP_053352869.1)

55. Putrescine transport via ABC system (PTRCabc), EC 3.6.3.31
   ATP [cytosol] + H2O [cytosol] + Putrescine [extracellular space] => ADP [cytosol] + H+ [cytosol] + Phosphate [cytosol] + Putrescine [cytosol]
   Genes: (WP_053352130.1 and WP_053352131.1 and WP_053352132.1 and WP_082309298.1) or (WP_053352486.1 and WP_053352488.1 and WP_053353829.1 and WP_082305365.1)

56. D-ribose transport via ABC system (RIBabc), EC 3.6.3.17
   ATP [cytosol] + H2O [cytosol] + D-Ribose [extracellular space] => ADP [cytosol] + H+ [cytosol] + Phosphate [cytosol] + D-Ribose [cytosol]
   Genes: WP_053352094.1 and WP_053352526.1 and WP_053352527.1

57. L serine reversible transport via proton symport (SERt2r)
   H+ [extracellular space] + L-Serine [extracellular space] <=> H+ [cytosol] + L-Serine [cytosol]
   Genes: WP_053351984.1

58. SKMt2
   H+ [extracellular space] + Shikimate [extracellular space] <=> H+ [cytosol] + Shikimate [cytosol]
   Genes: WP_053352159.1

59. Sulfate transport in via proton symport (SO4t2)
   H+ [extracellular space] + Sulfate [extracellular space] => H+ [cytosol] + Sulfate [cytosol]
   Genes: WP_053351884.1

60. Spermidine transport via ABC system (SPMDabc), EC 3.6.3.31
   ATP [cytosol] + H2O [cytosol] + Spermidine [extracellular space] => ADP [cytosol] + H+ [cytosol] + Phosphate [cytosol] + Spermidine [cytosol]
   Genes: (WP_053352130.1 and WP_053352131.1 and WP_053352132.1 and WP_082309298.1) or (WP_053352486.1 and WP_053352488.1 and WP_053353829.1 and WP_082305365.1)

61. Trehalose  transport via ABC system (TREabc)
   ATP [cytosol] + H2O [cytosol] + Trehalose [extracellular space] => ADP [cytosol] + H+ [cytosol] + Phosphate [cytosol] + Trehalose [cytosol]
   Genes: WP_053352094.1 and WP_053352526.1 and WP_053352527.1

62. Uracil transport in via proton symport (URAt2)
   H+ [extracellular space] + Uracil [extracellular space] => H+ [cytosol] + Uracil [cytosol]
   Genes: WP_053352288.1

63. Urate permease (URATEt_1)
   H+ [extracellular space] + Urate [extracellular space] <=> H+ [cytosol] + Urate [cytosol]
   Genes: WP_082309346.1

64. Xanthine transport in via proton symport (XANt2)
   H+ [extracellular space] + Xanthine [extracellular space] => H+ [cytosol] + Xanthine [cytosol]
   Genes: WP_082309346.1

65. D-xylose transport via ABC system (XYLabc)
   ATP [cytosol] + H2O [cytosol] + D-Xylose [extracellular space] => ADP [cytosol] + H+ [cytosol] + Phosphate [cytosol] + D-Xylose [cytosol]
   Genes: (WP_053351486.1 and WP_053351756.1 and WP_053352321.1) or (WP_053352094.1 and WP_053352526.1 and WP_053352527.1) or (WP_053352309.1 and WP_053352310.1 and WP_053352336.1)

66. D-xylose transport in via proton symport (XYLt2)
   H+ [extracellular space] + D-Xylose [extracellular space] => H+ [cytosol] + D-Xylose [cytosol]
   Genes: WP_082309321.1

67. Citrate transport in via Zn complex (CITt15)
   Citrate [extracellular space] + H+ [extracellular space] + Zinc [extracellular space] => Citrate [cytosol] + H+ [cytosol] + Zinc [cytosol]

68. Zinc transport out via antiport (ZN2t4)
   Zinc [cytosol] + H+ [extracellular space] + Potassium [extracellular space] => H+ [cytosol] + Potassium [cytosol] + Zinc [extracellular space]
   Genes: WP_053351459.1

69. Zinc transport via ABC system (ZNabc), EC 3.6.3.5
   ATP [cytosol] + H2O [cytosol] + Zinc [extracellular space] => ADP [cytosol] + H+ [cytosol] + Phosphate [cytosol] + Zinc [cytosol]

70. Copper transport via ABC system (Cuabc), EC 3.6.3.4
   ATP [cytosol] + H2O [cytosol] + Cu2+ [extracellular space] => ADP [cytosol] + Cu2+ [cytosol] + H+ [cytosol] + Phosphate [cytosol]
   Genes: WP_082309460.1

71. Copper export via ATPase (Cut1), EC 3.6.3.4
   ATP [cytosol] + Cu2+ [cytosol] + H2O [cytosol] => ADP [cytosol] + H+ [cytosol] + Phosphate [cytosol] + Cu2+ [extracellular space]
   Genes: WP_082309425.1 or WP_082309460.1